UDP-alpha-D-glucuronate biosynthesis in Rhizopus microsporus ATCC 52813

Class: Nucleotide-sugar biosynthesis. Proteins placed by automatic annotation (unreviewed entries).

Sub-pathway: UDP-alpha-D-glucuronate from UDP-alpha-D-glucose
Step 1 of 1: UDP-glucose 6-dehydrogenase (EC 1.1.1.22). Genes: RHIMIDRAFT_250577 (A0A2G4SYB1)
  UDP-alpha-D-glucose + 2 NAD(+) + H2O = UDP-alpha-D-glucuronate + 2 NADH + 3 H(+) [RHEA:23596]
